Organism: Arabidopsis thaliana
Source: MapMan bin assignment (PLAZA 5.0)

Component RAD9 (1):
RAD9

Component RAD1-LIKE (1):
- AT4G17760 (PCNA domain-containing protein)

Component HUS1 (1):
AT1G52530

MapMan bin: DNA damage response > DNA damage sensing and signalling > DNA damage checkpoint activation > 9-1-1 DNA damage sensor complex
Identifier: 14.1.3.2
Parent bin: DNA damage response > DNA damage sensing and signalling > DNA damage checkpoint activation
Child terms with annotated genes: DNA damage response > DNA damage sensing and signalling > DNA damage checkpoint activation > 9-1-1 DNA damage sensor complex > component RAD9 (1); DNA damage response > DNA damage sensing and signalling > DNA damage checkpoint activation > 9-1-1 DNA damage sensor complex > component RAD1-LIKE (1); DNA damage response > DNA damage sensing and signalling > DNA damage checkpoint activation > 9-1-1 DNA damage sensor complex > component HUS1 (1)
